Purine nucleotide biosynthesis in Vibrio albus

Class: Purine metabolism. Proteins placed by automatic annotation (unreviewed entries).

Other members. Genes: purR (DI392_01095, A0A2U3BDV1)
